KDO(2)-lipid A biosynthesis in Alteriqipengyuania lutimaris

Class: Glycolipid biosynthesis. Proteins placed by automatic annotation (unreviewed entries).

Other members. Genes: acpP (DL238_12105, A0A395LS31)
